Organism: Nocardia asteroides NBRC 15531. Proteins placed by automatic annotation (unreviewed entries).

Sub-pathway: D-ribose 5-phosphate from beta-D-ribopyranose
Step 2 of 2: ribokinase (EC 2.7.1.15). Genes: rbsK (NCAST_34_03260, U5ELE4)
  D-ribose + ATP = D-ribose 5-phosphate + ADP + H(+) [RHEA:13697]

Pathway: D-ribose degradation (carbohydrate metabolism) in Nocardia asteroides NBRC 15531.
